N(7)-methylguanine-tRNA biosynthesis in Apteryx owenii

Class: tRNA modification. Proteins placed by automatic annotation (unreviewed entries).

Member: tRNA (guanine(46)-N(7))-methyltransferase (EC 2.1.1.33). Genes: METTL1 (A0A8B9QG27)
  guanosine(46) in tRNA + S-adenosyl-L-methionine = N(7)-methylguanosine(46) in tRNA + S-adenosyl-L-homocysteine [RHEA:42708]
Other members. Genes: ENSAOWG00000014313.1 (A0A8B9Q972)
